Organism: Oryza meridionalis
Source: PlantRegMap (part 6 of 6)
Method: promoter scan with the factor's binding motif, no further support

Genes with the motif in their promoter, continued:
OMERI09G06250, OMERI10G00080, OMERI11G17930, OMERI12G05830, OMERI02G34290, OMERI03G26580, OMERI10G03530, OMERI03G04400, OMERI06G07250, OMERI12G03620, OMERI10G12100, NCRNA_7131, OMERI03G30910, OMERI12G05130, OMERI09G01660, OMERI03G29020, OMERI12G04950, OMERI06G03810, OMERI02G29420, OMERI06G21050, OMERI05G18720, OMERI09G14420, OMERI08G06980, OMERI01G35580, NCRNA_6955,
OMERI02G31110, OMERI02G27820, OMERI09G13060, OMERI05G06970, OMERI02G20540, OMERI01G08860, OMERI08G12720, OMERI12G00950, OMERI10G02450, OMERI07G10260, OMERI02G25760, OMERI01G06060, OMERI06G23400, OMERI03G32350, OMERI10G06030, OMERI07G07150, OMERI01G15190, OMERI10G12830, OMERI07G17180, OMERI01G20280, OMERI05G02640, OMERI03G03180, OMERI01G22150, OMERI04G16450, OMERI02G08110,
OMERI04G13330, OMERI06G24520, OMERI06G15640, OMERI01G39540, OMERI01G09150, OMERI01G39190, OMERI07G19370, OMERI04G20240, OMERI04G13940, OMERI11G00270, OMERI02G16730, OMERI12G00370, OMERI08G00920, OMERI05G13720, OMERI05G16050, OMERI05G16270, OMERI04G19640, OMERI03G26250, OMERI02G01640, OMERI05G13190, OMERI08G04940, OMERI10G03490, OMERI08G08450, OMERI03G30800, OMERI02G00390,
OMERI04G21070, OMERI01G02470, OMERI03G35040, OMERI09G14090, OMERI03G09940, OMERI06G05700, OMERI02G05460, OMERI10G13780, OMERI03G05750, OMERI03G10470, OMERI08G09320, OMERI03G04210, OMERI11G14700, OMERI07G12410, OMERI06G10980, OMERI04G18600, OMERI04G11590, OMERI09G11390, OMERI06G15160, TRNA_97, OMERI03G33370, OMERI06G12900, OMERI11G07570, OMERI12G12140, OMERI12G01430,
OMERI08G00200, OMERI02G13740, OMERI07G08530, OMERI01G03210, OMERI09G11800, NCRNA_1276, OMERI01G01730, OMERI12G13290, OMERI11G13000, OMERI01G07810, OMERI10G11430, OMERI11G09330, OMERI06G02420, OMERI01G12550, OMERI01G09620, OMERI06G11510, TRNA_469, OMERI02G19660, OMERI10G03170, OMERI05G04400, OMERI02G26530, OMERI12G08040, OMERI01G28200, OMERI09G13740, OMERI07G00010,
OMERI11G17650, OMERI02G11570, OMERI04G22700, OMERI03G33770, OMERI03G01280, OMERI01G07560, OMERI11G16800, OMERI08G07020, OMERI11G07820, OMERI03G27210, OMERI03G19570, OMERI01G34150, TRNA_315, OMERI04G09210, OMERI01G03220, OMERI01G04650, OMERI08G03670, OMERI04G05260, OMERI05G23210, OMERI02G11700, OMERI10G09240, OMERI06G05030, OMERI07G22670, OMERI11G18790, OMERI03G28830,
OMERI02G29770, OMERI01G28750, OMERI03G33690, OMERI05G16830, OMERI07G00020, OMERI03G29890, OMERI07G02350, OMERI09G01160, OMERI01G09080, OMERI08G07460, OMERI04G14350, OMERI02G01480, OMERI09G07980, OMERI09G03620, OMERI11G11670, OMERI05G19970, OMERI06G08880, OMERI05G22420, OMERI08G17310, OMERI02G08550, OMERI02G34670, OMERI04G23490, OMERI08G00300, OMERI01G22800, OMERI09G10920,
OMERI06G10020, OMERI04G26030, OMERI11G02660, OMERI03G14300, OMERI01G38480, OMERI01G14280, OMERI02G28690, OMERI06G01950, OMERI04G11250, OMERI01G00060, OMERI02G34930, OMERI07G07060, OMERI04G03820, OMERI12G08770, OMERI04G20850, OMERI03G15630, OMERI03G03280, OMERI06G26880, OMERI01G31890, OMERI01G09240, OMERI03G23280, OMERI07G18870, OMERI04G20640, OMERI04G14280, OMERI03G14900,
OMERI07G12060, OMERI02G20550, OMERI12G13950, NCRNA_7186, OMERI04G17060, OMERI02G05760, OMERI03G02360, OMERI02G36030, OMERI07G18310, OMERI03G24950, OMERI09G09500, OMERI05G21600, OMERI03G29580, OMERI02G22130, OMERI07G23650, OMERI11G09790, OMERI09G09300, OMERI08G08740, OMERI05G10250, OMERI07G18150, NCRNA_21, OMERI03G34270, OMERI01G37440, OMERI10G05290, OMERI04G26070,
OMERI03G30100, OMERI09G05970, OMERI06G25350, OMERI11G03820, OMERI06G10700, OMERI06G16170, OMERI01G20930, OMERI11G15120, OMERI02G26770, OMERI03G24640, OMERI02G18120, OMERI02G25260, OMERI01G34940, OMERI04G08600, NCRNA_240, OMERI03G08440, OMERI01G35570, NCRNA_870, OMERI07G07700, OMERI08G08150, OMERI02G27080, OMERI08G08200, OMERI01G41220, OMERI01G21200, OMERI11G18590,
OMERI07G07120, OMERI08G14660, OMERI12G12550, OMERI11G17740, OMERI06G28150, OMERI03G34010, OMERI02G16520, OMERI04G08740, OMERI02G09300, OMERI04G21710, OMERI07G02520, NCRNA_858, OMERI01G13720, OMERI03G09420, OMERI02G03590, OMERI02G12970, OMERI12G05800, OMERI06G02150, OMERI01G37220, OMERI01G33260, OMERI10G09270, OMERI02G33690, OMERI01G38790, OMERI01G11840, OMERI02G27760,
OMERI02G10790, OMERI03G19680, OMERI02G03310, OMERI12G02950, OMERI11G07420, OMERI05G19830, OMERI03G32000, NCRNA_1306, OMERI07G04340, OMERI06G11780, OMERI08G07980, OMERI01G08510, OMERI03G05560, OMERI02G24770, OMERI07G21890, OMERI04G10150, OMERI07G01360, OMERI12G14860, OMERI06G09350, NCRNA_557, OMERI04G09090, OMERI08G01420, OMERI05G03930, OMERI10G09370, OMERI10G07030,
OMERI06G26950, OMERI03G13510, OMERI04G02730, OMERI04G05110, OMERI06G12730, OMERI02G02800, OMERI06G21020, OMERI01G23070, OMERI06G21950, OMERI03G22990, OMERI11G17420, OMERI05G20160, OMERI05G21680, OMERI01G27310, OMERI07G17640, OMERI10G02340, OMERI04G14480, OMERI01G23280, OMERI07G08790, OMERI03G16720, OMERI09G11940, OMERI06G06070, OMERI03G28520, OMERI05G16510, OMERI02G08700,
OMERI01G16360, OMERI05G11470, OMERI05G13690, OMERI05G09850, OMERI02G08950, OMERI02G32330, OMERI03G30700, OMERI07G12400, OMERI02G33120, OMERI06G16130, OMERI02G35240, OMERI04G20480, OMERI01G30570, OMERI03G24540, OMERI05G00160, OMERI01G25560, OMERI02G13900, OMERI12G13560, OMERI04G21480, OMERI01G04670, OMERI02G10030, OMERI07G02010, OMERI04G06880, OMERI03G25740, OMERI07G02800,
OMERI03G00600, OMERI09G14300, OMERI11G03340, OMERI08G04510, OMERI02G07020, OMERI03G01850, OMERI06G11600, OMERI09G12140, NCRNA_1736, OMERI04G15910, OMERI06G00850, OMERI01G26800, OMERI05G12880, OMERI12G02570, OMERI06G00260, OMERI01G13630, OMERI03G31440, OMERI11G10470, OMERI07G04970, OMERI02G11430, OMERI01G16760, OMERI02G26450, OMERI10G07780, OMERI11G05440, OMERI02G07720,
OMERI02G31790, OMERI01G34350, OMERI01G15700, OMERI06G11360, OMERI01G20170, OMERI11G08220, OMERI07G11990, OMERI11G19530, OMERI12G07900, OMERI12G01630, OMERI05G03100, OMERI02G16880, OMERI04G09690, OMERI06G20340, OMERI01G07690, OMERI04G15350, OMERI12G01090, OMERI10G14040, OMERI05G23490, OMERI03G13290, OMERI08G12450, OMERI02G05730, OMERI11G11430, OMERI04G23670, OMERI05G03220,
OMERI01G14580, OMERI01G21190, OMERI01G18790, OMERI01G00410, OMERI07G13620, OMERI10G04990, OMERI07G11630, OMERI11G07210, OMERI02G26600, OMERI01G24340, OMERI07G21620, OMERI01G34170, OMERI03G22580, OMERI05G13760, OMERI05G17720, OMERI01G39880, OMERI11G05310, OMERI03G04260, OMERI10G01840, OMERI04G06240, OMERI02G18210, OMERI02G03160, OMERI09G03280, OMERI01G06260, OMERI06G17650,
OMERI11G07050, OMERI10G06090, OMERI05G19670, OMERI11G05060, OMERI02G14200, OMERI01G15810, OMERI11G10930, OMERI05G02650, OMERI07G08030, OMERI05G16330, OMERI06G20480, OMERI01G38880, NCRNA_1424, OMERI04G15400, OMERI01G29170, OMERI02G34900, NCRNA_542, OMERI06G09560, OMERI01G02260, OMERI01G16580, OMERI05G16520, OMERI03G15790, OMERI10G00730, OMERI04G25340, OMERI06G02170,
OMERI07G18670, OMERI01G06860, OMERI10G06170, OMERI07G11950, OMERI08G04630, OMERI06G14760, OMERI10G00060, TRNA_265, OMERI02G04370, OMERI12G03000, OMERI07G06810, OMERI05G19900, OMERI09G05440, NCRNA_1004, OMERI11G13960, OMERI03G25610, OMERI11G17050, OMERI05G19720, OMERI01G37630, OMERI01G10540, OMERI07G04860, OMERI02G15370, OMERI06G25520, OMERI11G15760, OMERI10G08000,
OMERI11G13290, OMERI02G17980, OMERI06G26210, OMERI01G01590, OMERI11G00940, OMERI02G06820, OMERI06G17560, OMERI03G15250, OMERI01G32890, OMERI11G18850, OMERI02G32510, OMERI01G36880, OMERI11G19300, OMERI09G04410, OMERI06G18290, OMERI01G07770, OMERI04G16060, OMERI03G02430, OMERI06G16020, OMERI07G19890, OMERI07G03630, OMERI01G04520, OMERI06G02770, OMERI08G03940, OMERI03G29290,
OMERI07G22990, OMERI12G04880, OMERI07G20110, OMERI11G02740, OMERI01G23920, OMERI05G14250, OMERI02G04590, OMERI02G10110, OMERI03G26910, OMERI11G13490, OMERI02G26230, OMERI01G36500, OMERI02G12750, OMERI02G15290, OMERI08G04960, OMERI10G13070, OMERI01G10410, OMERI02G22460, OMERI06G23700, OMERI03G14400, OMERI02G06680, OMERI04G16550, OMERI05G11840, OMERI04G04730, OMERI01G20250,
OMERI05G03730, OMERI02G17720, OMERI01G38400, OMERI05G10970, OMERI07G05710, OMERI01G01910, OMERI01G23120, OMERI01G28650, OMERI03G22690, OMERI11G07740, OMERI12G00070, OMERI04G00500, OMERI02G30470, OMERI02G22010, OMERI01G25110, OMERI11G18920, OMERI07G14810, OMERI01G06850, OMERI10G04050, OMERI12G12750, OMERI01G31870, OMERI04G08340, OMERI07G04780, OMERI07G12980, OMERI07G04040,
OMERI01G42300, OMERI04G18470, OMERI02G23920, OMERI01G24040, OMERI01G34820, OMERI01G31150, OMERI02G29160, OMERI06G24170, OMERI03G35260, OMERI01G01540, OMERI02G04230, OMERI06G27960, OMERI03G38200, OMERI02G30480, OMERI09G06800, OMERI03G21580, NCRNA_7172, OMERI12G14920, OMERI01G34110, OMERI08G08330, OMERI06G01300, OMERI02G20800, OMERI11G02580, OMERI05G10450, OMERI05G03570,
OMERI05G13490, OMERI03G35780, OMERI07G03180, OMERI07G08320, OMERI11G14540, OMERI03G06210, OMERI07G12110, OMERI11G00150, OMERI02G24110, OMERI02G03190, OMERI06G26730, OMERI02G34600, OMERI04G03780, OMERI08G18080, OMERI01G23820, OMERI09G04120, OMERI12G02300, OMERI09G06200, OMERI02G19710, OMERI01G23760, OMERI06G21270, OMERI09G02880, OMERI01G05710, OMERI06G05890, OMERI04G10690,
OMERI08G09650, OMERI08G16950, OMERI12G09620, OMERI03G38140, OMERI07G05920, OMERI03G25540, OMERI02G08270, OMERI03G16010, OMERI02G14840, OMERI01G04980, OMERI01G16540, OMERI01G31480, OMERI09G05560, OMERI08G14560, OMERI02G23540, OMERI07G17830, OMERI10G07200, OMERI03G05330, OMERI02G24850, OMERI11G02420, OMERI11G10750, OMERI06G28170, OMERI01G34120, OMERI08G18200, OMERI02G29820,
OMERI10G08950, OMERI02G14100, OMERI04G19770, OMERI07G18010, OMERI09G03290, OMERI01G33730, OMERI10G10890, OMERI05G08300, OMERI10G00010, OMERI11G14840, OMERI03G17790, NCRNA_231, OMERI01G33350, OMERI05G06840, OMERI10G07370, OMERI12G12420, OMERI02G21940, OMERI07G20070, OMERI01G09960, OMERI05G15900, OMERI06G24060, NCRNA_6735, OMERI03G30420, OMERI01G34460, OMERI07G03450,
OMERI12G11520, OMERI05G14670, OMERI08G13630, OMERI06G11530, OMERI01G36280, OMERI09G00670, OMERI04G15430, OMERI01G26880, OMERI06G26180, OMERI01G40580, OMERI02G04070, OMERI04G15410, OMERI03G32660, OMERI03G35860, NCRNA_1176, OMERI06G21690, OMERI10G08060, OMERI09G11320, OMERI01G33190, OMERI03G00390, OMERI05G19260, OMERI05G13000, OMERI07G00950, OMERI06G23510, NCRNA_7138,
OMERI01G39850, OMERI01G01940, OMERI07G08240, OMERI07G09360, OMERI12G10080, OMERI03G31360, OMERI10G00130, OMERI09G05270, OMERI06G22160, OMERI12G09290, NCRNA_7195, OMERI11G07430, OMERI09G07970, OMERI03G06740, OMERI03G07650, OMERI11G10780, OMERI02G16030, OMERI04G08880, OMERI07G22070, OMERI05G22890, OMERI03G13960, OMERI06G02050, TRNA_302, OMERI02G24620, OMERI03G25140,
OMERI07G09310, OMERI05G18130, OMERI04G16410, OMERI02G11590, OMERI02G32700, OMERI12G12660, OMERI04G15290, NCRNA_34, OMERI05G18870, OMERI08G10590, OMERI01G18920, OMERI03G17570, OMERI06G05600, OMERI01G04780, OMERI05G20240, OMERI01G37490, OMERI04G20420, OMERI01G32740, OMERI03G22190, OMERI03G16890, OMERI02G11470, OMERI07G03520, OMERI07G04850, OMERI09G00710, OMERI03G15360,
OMERI10G06320, OMERI01G02820, OMERI07G20660, OMERI09G08930, OMERI08G03610, OMERI06G24620, OMERI02G21060, OMERI10G11890, OMERI02G30150, OMERI03G08310, OMERI05G01880, OMERI02G26010, OMERI06G20570, OMERI01G31320, OMERI01G37680, OMERI04G06200, OMERI05G23080, OMERI01G01740, OMERI12G05610, OMERI02G15980, OMERI02G34210, OMERI02G06080, OMERI01G42140, OMERI07G07180, OMERI10G13810,
OMERI12G11590, OMERI02G15930, OMERI06G11310, OMERI03G14790, OMERI01G19680, OMERI01G15480, OMERI05G00800, OMERI11G16190, OMERI03G30540, OMERI03G13080, OMERI08G16160, NCRNA_1416, OMERI04G20120, OMERI04G05800, OMERI03G10710, OMERI01G04210, OMERI11G03500, OMERI01G13960, OMERI04G11750, OMERI10G11660, OMERI01G16370, OMERI10G12140, OMERI05G03320, OMERI07G19170, OMERI05G05170,
OMERI03G34700, OMERI03G37590, OMERI01G20600, OMERI10G08310, NCRNA_1076, OMERI02G13700, OMERI02G35840, OMERI08G01330, OMERI05G14880, OMERI07G16250, OMERI01G28310, OMERI12G04140, OMERI06G01540, OMERI01G33610, OMERI02G24610, OMERI07G01240, OMERI03G34410, OMERI11G15790, NCRNA_6756, OMERI02G32760, OMERI05G03080, OMERI09G06550, OMERI03G30740, OMERI01G04840, OMERI03G35920,
OMERI09G10140, OMERI05G19430, OMERI06G10970, OMERI08G16570, OMERI11G08750, OMERI11G12120, OMERI09G01910, OMERI09G00230, OMERI02G30700, OMERI04G07130, OMERI11G15750, OMERI10G01950, OMERI02G20740, OMERI03G29380, OMERI07G21760, OMERI03G01690, OMERI03G04070, TRNA_472, OMERI05G20890, OMERI05G12010, OMERI10G05220, OMERI10G11360, OMERI07G17990, OMERI02G06730, OMERI07G01370,
OMERI03G02030, OMERI09G12370, OMERI03G19480, OMERI03G19360, OMERI01G23850, OMERI05G01950, OMERI05G14020, OMERI11G11370, OMERI10G03400, OMERI02G27390, OMERI02G10000, OMERI06G13600, OMERI04G03950, OMERI05G13120, OMERI10G02250, OMERI02G01130, OMERI06G21490, OMERI06G11060, OMERI01G02940, OMERI08G06440, OMERI05G13220, OMERI01G10610, OMERI03G28400, OMERI07G05210, OMERI09G06900,
OMERI03G05870, OMERI11G12390, OMERI02G11800, OMERI04G14500, OMERI05G05510, OMERI05G08150, OMERI07G15720, OMERI11G08760, OMERI04G12010, OMERI07G11130, OMERI03G04930, OMERI02G35950, OMERI07G05930, OMERI02G16070, OMERI02G34910, OMERI06G15290, OMERI03G35070, OMERI06G06460, OMERI01G00660, OMERI12G10050, OMERI03G17730, OMERI03G34200, OMERI11G16590, OMERI05G17090, OMERI04G21540,
OMERI10G10040, OMERI07G17300, OMERI04G11790, OMERI10G14330, OMERI05G20550, OMERI05G21530, OMERI03G25070, OMERI06G23540, OMERI06G03570, OMERI12G07270, OMERI06G18850, OMERI07G10570, OMERI05G05440, OMERI06G12720, OMERI06G05840, OMERI05G17800, OMERI01G17550, OMERI06G07840, OMERI11G14150, OMERI06G14980, OMERI12G09580, OMERI01G09550, OMERI12G05760, OMERI07G23030, OMERI09G11350,
OMERI01G00650, OMERI11G04650, OMERI02G19050, OMERI10G02010, OMERI10G07190, OMERI06G05250, OMERI06G05650, OMERI12G05120, OMERI03G22820, OMERI01G34590, OMERI05G13840, OMERI04G03610, OMERI04G10090, OMERI02G18040, OMERI01G42390, OMERI02G31670, OMERI01G03760, OMERI05G10150, OMERI02G28360, OMERI01G34500, OMERI07G03070, OMERI01G18210, OMERI03G14160, OMERI02G20120, OMERI11G07910,
OMERI08G10480, OMERI10G13990, OMERI07G01210, OMERI04G21520, OMERI01G03970, OMERI11G06710, OMERI03G23710, OMERI02G11190, OMERI11G17970, OMERI02G26130, OMERI05G21000, OMERI08G03730, OMERI04G02140, OMERI06G13770, OMERI05G03200, OMERI04G21130, OMERI09G12790, OMERI04G17240, OMERI06G04700, OMERI12G04700, OMERI06G19550, OMERI11G10580, OMERI01G30540, OMERI01G23950, OMERI01G03270,
OMERI10G09200, OMERI06G22720, OMERI10G06940, OMERI05G20440, NCRNA_80, OMERI11G14750, OMERI07G03290, OMERI02G01850, OMERI04G00040, NCRNA_668, OMERI11G17720, OMERI01G16940, OMERI03G37670, OMERI03G36550, OMERI07G22360, OMERI02G25230, OMERI04G23280, OMERI03G36020, OMERI05G08310, OMERI05G21750, OMERI04G25850, OMERI03G11180, OMERI01G21450, OMERI03G37950, OMERI10G02900,
OMERI01G13570, OMERI01G00880, OMERI06G12090, OMERI03G18570, OMERI01G17990, NCRNA_239, OMERI02G10260, OMERI02G21380, OMERI03G08020, OMERI05G22700, OMERI12G11260, OMERI12G10350, OMERI08G16630, OMERI05G14210, OMERI07G15500, OMERI03G07590, OMERI10G12190, OMERI07G16280, OMERI11G11410, OMERI07G04270, OMERI04G02770, OMERI01G12030, OMERI04G06000, OMERI03G29520, OMERI09G12590,
OMERI01G00430, OMERI06G02900, OMERI09G11150, OMERI04G01520, OMERI06G18730, OMERI03G17690, OMERI10G08230, OMERI05G04220, OMERI06G13610, OMERI03G12120, OMERI06G06780, OMERI07G16920, OMERI07G04910, OMERI03G34330, OMERI12G00750, OMERI11G01560, OMERI05G19860, OMERI02G33220, OMERI02G07110, OMERI10G10590, OMERI02G29840, OMERI06G19780, OMERI01G41800, OMERI05G22170, OMERI11G04390,
OMERI03G15020, OMERI09G09110, OMERI05G01150, OMERI07G04070, OMERI05G07770, OMERI04G02860, OMERI12G02070, OMERI02G24740, OMERI07G07870, OMERI03G22720, OMERI10G09340, OMERI07G12670, OMERI01G06090, OMERI01G28710, OMERI05G03680, OMERI10G15290, OMERI08G09190, NCRNA_1204, OMERI08G14630, OMERI03G37160, OMERI07G18490, OMERI06G06500, OMERI11G16550, OMERI01G15830, OMERI01G22280,
OMERI07G22310, OMERI07G06560, OMERI06G04710, OMERI04G17170, OMERI06G16380, OMERI07G06320, OMERI03G19630, OMERI06G07380, OMERI04G12080, OMERI06G08160, OMERI01G36830, OMERI05G14550, OMERI04G16180, OMERI01G20890, OMERI11G11250, OMERI03G10240, OMERI04G09540, OMERI08G11870, OMERI01G41700, OMERI02G27470, OMERI09G03040, OMERI03G07860, OMERI07G06050, OMERI05G24120, OMERI03G21370,
OMERI05G01000, OMERI01G14780, OMERI07G21570, OMERI05G00590, OMERI02G01660, OMERI01G33950, OMERI06G23430, OMERI05G00990, OMERI09G13100, OMERI11G04320, OMERI06G05820, OMERI08G15730, OMERI05G01640, OMERI02G23650, OMERI11G04180, OMERI03G29620, OMERI08G12710, OMERI03G10300, OMERI05G13280, OMERI02G19450, OMERI06G20530, OMERI01G27340, OMERI10G08410, OMERI04G07490, OMERI06G01880,
OMERI01G25050, OMERI03G02070, OMERI08G04290, OMERI10G12030, OMERI07G11600, NCRNA_1654, OMERI04G11940, OMERI02G03750, OMERI05G16930, OMERI05G02020, OMERI01G23770, OMERI08G02300, OMERI07G18160, OMERI04G08460, OMERI02G11880, OMERI05G08130, OMERI03G07700, OMERI11G05470, OMERI08G03560, OMERI04G02720, OMERI05G14060, OMERI02G32080, OMERI02G03240, NCRNA_1037, OMERI01G40260,
OMERI02G32750, OMERI04G24460, OMERI07G22130, OMERI02G00300, OMERI10G05580, OMERI02G30920, NCRNA_6760, OMERI02G00040, OMERI06G07600, NCRNA_953, OMERI02G14270, OMERI01G33390, OMERI10G01870, OMERI03G37750, OMERI04G08900, OMERI04G08910, OMERI03G26260, OMERI02G23020, OMERI02G33760, OMERI09G07850, OMERI03G34720, OMERI01G40870, OMERI12G08220, OMERI06G18080, OMERI02G06970,
OMERI12G13270, OMERI08G04750, OMERI01G05200, OMERI06G09380, OMERI09G12970, OMERI09G09000, OMERI01G26540, OMERI08G12850, OMERI05G09440, OMERI01G24760, OMERI11G03630, TRNA_409, OMERI11G14010, OMERI02G19960, OMERI02G20080, OMERI11G03640, OMERI09G11720, OMERI06G12710, OMERI06G03320, OMERI03G27790, OMERI07G02740, OMERI05G17450, NCRNA_207, OMERI01G04860, OMERI07G15070,
OMERI08G10930, OMERI05G11580, OMERI02G22540, OMERI02G24680, OMERI07G07950, OMERI05G15970, OMERI01G01820, OMERI04G20310, OMERI08G00210, OMERI03G30850, OMERI02G30090, OMERI07G07780, OMERI06G27210, OMERI01G33540, OMERI05G09370, OMERI08G17350, OMERI06G04650, OMERI09G03330, OMERI10G10860, OMERI08G00310, NCRNA_1170, OMERI03G15600, OMERI01G19840, OMERI11G00590, OMERI03G13050,
OMERI09G01430, OMERI11G19020, OMERI12G13170, OMERI07G12610, OMERI11G01130, OMERI01G38550, OMERI08G13300, OMERI07G10190, OMERI01G19800, OMERI07G18130, OMERI04G20450, OMERI04G13200, OMERI12G05780, OMERI02G01780, OMERI01G06580, OMERI11G01030, OMERI07G01400, OMERI03G29860, OMERI03G30360, OMERI06G14970, OMERI02G29100, OMERI07G01350, OMERI06G24600, OMERI12G10630, NCRNA_6727,
OMERI04G11340, OMERI01G10430, OMERI01G40920, OMERI11G02540, OMERI08G15200, OMERI11G00930, OMERI04G22010, OMERI08G16010, OMERI07G05360, OMERI03G18130, OMERI06G23480, OMERI10G11730, OMERI04G22130, OMERI07G17230, NCRNA_7221, OMERI08G15490, OMERI03G07090, OMERI01G39270, OMERI11G12560, OMERI07G08780, OMERI07G01540, OMERI04G19600, OMERI03G38010, OMERI05G22910, OMERI05G01840,
OMERI07G10650, OMERI02G04300, OMERI05G14090, OMERI08G02770, OMERI08G09120, OMERI03G16860, OMERI07G18020, OMERI05G22630, OMERI06G24080, OMERI06G13020, OMERI11G16360, OMERI04G18580, OMERI11G05660, OMERI05G11980, OMERI09G04470, NCRNA_498, OMERI03G00400, OMERI05G19130, OMERI03G18450, NCRNA_891, OMERI06G10600, OMERI04G11050, OMERI12G12050, OMERI03G11240, OMERI01G14750,
OMERI10G03980, OMERI05G13870, OMERI02G11410, OMERI08G13610, OMERI11G11130, OMERI12G03500, OMERI05G16430, OMERI05G02870, OMERI02G35810, OMERI03G00900, OMERI09G14250, OMERI01G05300, OMERI09G09450, OMERI07G04060, OMERI02G31400, OMERI05G15870, OMERI01G27400, OMERI05G13210, OMERI08G05350, OMERI01G03280, OMERI03G03780, OMERI03G06960, OMERI07G10140, OMERI12G04530, OMERI02G09340,
OMERI12G12920, OMERI02G23390, OMERI03G34050, OMERI12G07150, OMERI06G17950, OMERI02G19130, OMERI05G14530, OMERI04G24760, OMERI05G01860, OMERI06G06530, OMERI05G22600, OMERI12G11360, OMERI02G20610, OMERI02G19750, OMERI01G03420, OMERI09G05920, OMERI01G13560, OMERI03G11270, OMERI09G04440, OMERI01G37350, OMERI09G13750, OMERI04G26200, OMERI11G12320, OMERI08G15370, OMERI12G01650,
OMERI02G03450, OMERI12G11670, OMERI05G11570, OMERI03G13590, OMERI03G23700, OMERI08G05700, OMERI02G23450, OMERI08G05930, OMERI02G23830, OMERI10G15220, OMERI05G00390, OMERI11G15980, NCRNA_123, OMERI08G17550, OMERI04G21740, OMERI11G14850, NCRNA_6713, OMERI05G12980, OMERI01G10110, OMERI11G17580, OMERI11G05680, OMERI07G12000, OMERI06G02620, OMERI01G40950, OMERI01G15360,
OMERI03G29130, OMERI07G03580, OMERI02G30710, OMERI08G17210, OMERI05G07990, OMERI06G09570, OMERI02G08840, OMERI06G19300, NCRNA_7001, OMERI01G15660, OMERI10G14060, OMERI07G18880, OMERI05G01260, OMERI07G21080, OMERI03G35550, OMERI11G12990, NCRNA_7066, OMERI03G05650, OMERI03G03450, OMERI03G11800, NCRNA_13, OMERI05G20690, OMERI03G06860, OMERI03G17090, OMERI08G16470,
OMERI12G13280, OMERI02G14500, NCRNA_6686, OMERI03G26000, OMERI10G11140, OMERI07G02060, OMERI11G02040, OMERI10G10370, OMERI06G23500, OMERI02G14930, OMERI02G07350, OMERI09G11470, OMERI05G11610, OMERI02G29280, OMERI03G18790, OMERI08G14800, OMERI03G12990, OMERI02G01060, OMERI05G13750, OMERI03G32420, OMERI02G19670, OMERI11G05090, OMERI07G13270, OMERI07G15180, OMERI02G20730,
OMERI10G04760, OMERI04G10810, OMERI10G14750, OMERI08G10830, OMERI10G07170, OMERI08G14280, OMERI03G15140, NCRNA_7106, OMERI10G12630, OMERI07G19610, OMERI07G00870, OMERI10G11030, OMERI05G23730, OMERI05G03480, OMERI08G10170, OMERI02G21290, OMERI10G10770, OMERI10G00800, OMERI03G32730, OMERI03G21930, OMERI01G16180, OMERI02G28430, OMERI04G21850, OMERI05G16200, OMERI08G04950,
OMERI07G13200, OMERI04G21560, OMERI04G13170, OMERI08G09800, OMERI01G06420, OMERI09G02500, OMERI06G14350, OMERI06G01710, OMERI04G02340, OMERI10G03180, OMERI03G05600, OMERI05G22830, OMERI08G17680, TRNA_423, OMERI07G09030, OMERI04G20940, OMERI07G21060, OMERI06G01110, OMERI02G23760, OMERI02G11310, OMERI03G20120, OMERI06G08000, OMERI01G31340, OMERI12G09120, OMERI02G30460,
OMERI06G25320, OMERI02G17510, OMERI02G18500, OMERI05G03880, OMERI05G01360, OMERI07G09660, OMERI02G17830, OMERI09G14270, OMERI05G05760, OMERI01G24020, OMERI02G29030, OMERI07G16720, OMERI01G39570, OMERI01G36740, OMERI06G03970, OMERI01G01390, OMERI04G21170, OMERI11G00110, OMERI07G10150, OMERI02G11720, OMERI06G25710, OMERI03G07330, OMERI02G04020, OMERI01G08930, OMERI03G26490,
OMERI07G20740, OMERI01G18640, OMERI01G31280, OMERI12G01830, OMERI03G01080, OMERI02G12160, OMERI09G10050, OMERI12G05270, OMERI06G00480, OMERI02G19430, OMERI01G36730, OMERI08G09070, OMERI01G23980, OMERI04G17390, OMERI09G08490, OMERI12G10300, OMERI02G01400, OMERI10G02930, OMERI01G20380, OMERI04G11570, OMERI11G03860, OMERI01G31260, OMERI02G22320, OMERI02G09000, NCRNA_347,
OMERI03G27600, OMERI05G05860, OMERI01G28070, OMERI05G04840, OMERI06G00040, OMERI01G00470, OMERI07G03030, OMERI05G06940, OMERI11G17430, OMERI11G08280, OMERI02G19250, OMERI10G10820, OMERI01G19430, OMERI06G27060, OMERI03G16630, OMERI03G14560, OMERI09G13470, OMERI06G27730, OMERI03G00770, OMERI04G17680, OMERI01G34100, OMERI10G12470, OMERI08G18760, OMERI12G05510, OMERI11G14710,
OMERI03G28420, OMERI12G12060, OMERI03G16920, OMERI01G15770, OMERI05G21610, OMERI03G24230, OMERI06G04630, OMERI05G10530, OMERI04G05630, OMERI07G12780, OMERI01G21750, OMERI10G08420, OMERI01G03260, OMERI01G30660, OMERI07G21750, OMERI02G02550, OMERI10G13280, OMERI03G14550, NCRNA_410, OMERI01G41500, OMERI01G05730, OMERI03G10640, OMERI02G04480, OMERI02G14080, OMERI06G10780,
OMERI01G16820, OMERI12G10370, OMERI01G15930, OMERI07G20830, OMERI01G08770, OMERI01G12740, OMERI03G00780, OMERI01G10830, OMERI08G15700, OMERI06G01640, OMERI02G11250, OMERI01G28440, OMERI06G21230, OMERI06G00280, NCRNA_968, OMERI12G01810, OMERI03G21740, OMERI01G21960, OMERI06G03090, OMERI06G04790, OMERI08G13050, OMERI07G05950, OMERI03G08270, OMERI05G11720, OMERI06G12410,
OMERI01G37640, OMERI04G12780, OMERI03G37450, OMERI06G25420, OMERI03G30650, OMERI06G09880, OMERI09G00910, OMERI09G02600, NCRNA_879, OMERI01G08480, OMERI04G21380, OMERI09G06860, OMERI05G03640, OMERI03G27580, OMERI08G02550, OMERI03G27130, OMERI04G12040, OMERI12G00430, OMERI09G09750, OMERI05G06770, OMERI07G04080, OMERI11G04710, OMERI11G04480, OMERI08G04880, OMERI03G37030,
OMERI04G09530, OMERI02G00590, OMERI06G18470, OMERI07G16470, OMERI12G12250, OMERI04G26190, OMERI01G22370, OMERI05G07670, OMERI02G13050, OMERI10G13950, OMERI11G15990, OMERI09G06820, OMERI08G13730, OMERI06G04070, OMERI12G00890, OMERI06G07050, OMERI03G26370, OMERI08G17720, OMERI05G10000, OMERI03G33600, OMERI03G27620, OMERI06G08430, OMERI04G13600, OMERI01G30620, OMERI06G16740,
OMERI04G02100, OMERI07G01950, OMERI03G17310, OMERI08G00980, OMERI07G04730, OMERI06G05770, OMERI10G05180, OMERI01G40570, OMERI12G13820, OMERI01G33400, OMERI04G14150, OMERI11G01270, OMERI11G11870, OMERI07G15190, OMERI05G03230, OMERI03G34130, OMERI08G12230, OMERI11G14480, NCRNA_6729, OMERI05G20140, OMERI06G11610, OMERI12G00630, OMERI10G03070, OMERI05G05350, OMERI03G38210,
OMERI08G18830, OMERI09G03970, OMERI02G06400, OMERI07G19710, OMERI03G10680, OMERI01G28530, OMERI10G04270, OMERI06G03870, OMERI03G18060, OMERI06G20460, OMERI03G00380, OMERI03G28660, OMERI03G26650, OMERI04G07720, OMERI08G02810, OMERI04G16600, OMERI06G05590, OMERI10G10940, OMERI07G04100, OMERI04G04900, OMERI06G06090, OMERI03G12020, OMERI10G08020, OMERI11G02750, OMERI06G10340,
OMERI03G30180, OMERI06G02500, OMERI08G10200, OMERI05G19500, OMERI09G06410, OMERI07G17540, OMERI01G29420, OMERI08G03060, OMERI09G11400, OMERI07G13920, OMERI05G01980, OMERI12G03470, OMERI05G23430, OMERI10G02620, OMERI06G12840, OMERI09G06560, OMERI05G04890, OMERI05G15450, OMERI06G04890, OMERI01G21900, OMERI02G12500, OMERI06G23330, OMERI07G22770, OMERI08G13130, OMERI10G08200,
OMERI05G22800, OMERI01G19490, OMERI05G09410, OMERI09G06590, OMERI01G20030, OMERI02G24320, OMERI06G26370, OMERI11G12660, OMERI01G09310, OMERI06G01610, OMERI08G15890, OMERI04G05850, OMERI05G00790, OMERI04G23140, OMERI01G16270, OMERI07G00760, OMERI05G02340, OMERI04G02230, OMERI06G13550, OMERI01G20270, OMERI03G26760, OMERI01G05820, OMERI04G12330, OMERI03G37620, OMERI04G13300,
OMERI03G05860, OMERI01G16560, OMERI02G32140, OMERI07G08770, OMERI11G02610, OMERI07G00900

Regulon: OMERI01G07770 targets
